A KEGG organism pathway
Organism: Anaerococcus vaginalis (Prokaryotes > Bacteria > other Bacillota > Anaerococcus)
Projected from a reference pathway through KEGG orthologs, so not all of it need apply to this organism.

[Interactions and regulation (reference wiring, genes placed by orthology)]
* Key: -> activation, -| inhibition, => induced expression, =| repressed expression, --- binding, -+- dissociation, ..> indirect effect, -/- lost interaction, ... state change.
* I6H45_08255 [nisR] => I6H45_03155 [nisT]; I6H45_08255 [nisR]

[Genes]
* I6H45_02140: ABC transporter substrate-binding protein [K01999]
* I6H45_02145: branched-chain amino acid ABC transporter permease [K01997]
* I6H45_02150: branched-chain amino acid ABC transporter permease [K01998]
* I6H45_02155: ABC transporter ATP-binding protein [K01995]
* I6H45_02160: ABC transporter ATP-binding protein [K01996]
* I6H45_07335: YPDG domain-containing protein [K20276]
* ribD (I6H45_04250): bifunctional diaminohydroxyphosphoribosylaminopyrimidine deaminase/5-amino-6-(5-phosphoribosylamino)uracil reductase RibD [K11752; EC 3.5.4.26, 1.1.1.193]
* I6H45_01250: peptide ABC transporter substrate-binding protein [K15580]
* I6H45_01230: ABC transporter permease [K15581]
* I6H45_01235: ABC transporter permease [K15582]
* I6H45_01240: ABC transporter ATP-binding protein [K15583]
* I6H45_01245: ABC transporter ATP-binding protein [K10823]
* I6H45_08865: ABC transporter substrate-binding protein [K02035]
* I6H45_08870: ABC transporter permease [K02033]
* I6H45_08875: ABC transporter permease subunit [K02034]
* I6H45_08880: ABC transporter ATP-binding protein [K02031]
* I6H45_08885: ATP-binding cassette domain-containing protein [K02032]
* I6H45_08455: tagatose 1,6-diphosphate aldolase [K01635; EC 4.1.2.40]
* I6H45_08800: YidC/Oxa1 family membrane protein insertase [K03217]
* secE (I6H45_04360): preprotein translocase subunit SecE [K03073]
* secG (I6H45_05165): preprotein translocase subunit SecG [K03075]
* secY (I6H45_01775): preprotein translocase subunit SecY [K03076]
* I6H45_04650: preprotein translocase subunit YajC [K03210]
* yajC (I6H45_08470): preprotein translocase subunit YajC [K03210]
* secA (I6H45_06325): preprotein translocase subunit SecA [K03070; EC 7.4.2.8]
* ftsY (I6H45_04925): signal recognition particle-docking protein FtsY [K03110]
* ffh (I6H45_06575): signal recognition particle protein [K03106; EC 3.6.5.4]
* I6H45_03155: ABC transporter ATP-binding protein [K20485]
* I6H45_08255: response regulator transcription factor [K20488]

This pathway is Quorum sensing - Anaerococcus vaginalis.
KEGG pathway avg02024
Class: Cellular Processes > Cellular community - prokaryotes
